Plastid glycolysis

Organism: Citrus clementina
Source: Plant Reactome R-CCL-1119424; GO: glycolytic process (GO:0006096)

Inferred computationally, by protein orthology, from the curated rice pathway; names of forms and residue numbers follow that pathway's proteins.

Part of: Carbohydrate metabolism

Steps, following the curated links (steps without a link are placed after those that make their inputs):

(1) dihydroxyacetone phosphate <=> D-glyceraldehyde 3-phosphate [plastid]
Inputs: DHAP
Outputs: GA3P
Compartment: plastid stroma
Catalyst: LOC18034154, triose-phosphate isomerase activity (EC 5.3.1.1)
Where:
  DHAP = glycerone phosphate(2-)
  GA3P = D-glyceraldehyde 3-phosphate(2-)
Next: step 2

(2) D-glyceraldehyde 3-phosphate + NADP+ + orthophosphate <=> 1,3-bisphospho-D-glycerate + NADPH + H+ [plastid]
Inputs: GA3P + NADP+ + Pi
Outputs: 1,3-Bisphospho-D-glycerate + NADPH + H+
Compartment: plastid stroma
Catalyst: GAPDH complex, glyceraldehyde-3-phosphate dehydrogenase (NADP+) (phosphorylating) activity (EC 1.2.1.13)
Where:
  1,3-Bisphospho-D-glycerate = 3-phosphonato-D-glyceroyl phosphate(4-)
  GAPDH complex = complex of 2 LOC18051549, 2 LOC18040275

(3) alpha-D-glucose + ATP => alpha-D-glucose 6-phosphate + ADP [plastid]
Inputs: Glc + ATP
Outputs: Glc6P + ADP
Compartment: plastid stroma
Catalyst: LOC18041600, hexokinase activity (EC 2.7.1.1)
Where:
  Glc = alpha-D-glucose
  Glc6P = alpha-D-glucose 6-phosphate(2-)

Members (4): LOC18034154, LOC18040275, LOC18041600, LOC18051549